Organism: Capsicum annuum
Source: MapMan bin assignment (PLAZA 5.0)

Genes assigned to this bin (4):
CAN.G1256.3 CAN.G134.10 CAN.G1465.2 CAN.G960.58

MapMan bin: External stimuli response > pathogen > defense mechanisms > WRKY33-dependent plant immunity > WRKY33-activating protein (SIB)
Identifier: 26.9.3.3.2
Parent bin: External stimuli response > pathogen > defense mechanisms > WRKY33-dependent plant immunity
